Pathway: Galactose metabolism - Acetobacter persici
KEGG pathway aper00052
Organism: Acetobacter persici (Prokaryotes > Bacteria > Alphaproteobacteria > Acetobacter)
Projected from a reference pathway through KEGG orthologs, so not all of it need apply to this organism.
Class: Metabolism > Carbohydrate metabolism

UDP-Galf biosynthesis, UDP-Glc => UDP-Galf (module M01004, complete in this genome)
1) UDP-glucose <=> UDP-alpha-D-galactose (R00291, EC 5.1.3.2). Catalysed by UDP-glucose 4-epimerase: A0U91_03990.
2) UDP-alpha-D-galactose <=> UDP-alpha-D-galactofuranose (R00505, EC 5.4.99.9). Catalysed by UDP-galactopyranose mutase: A0U91_13105.

Further reactions
  D-Galactose <=> alpha-D-Galactose (R10619, EC 5.1.3.3). Catalysed by aldose 1-epimerase: A0U91_05060.
  Galactan => D-Galactose. Galactan + H2O <=> D-Galactose + Galactan (R01105, EC 3.2.1.23). Catalysed by beta-galactosidase: A0U91_00450.
  D-Glucose 1-phosphate <=> UDP-glucose. UTP + D-Glucose 1-phosphate <=> Diphosphate + UDP-glucose (R00289, EC 2.7.7.9). Catalysed by UTP--glucose-1-phosphate uridylyltransferase: A0U91_02565.
  D-Glucose 1-phosphate <=> alpha-D-Glucose 6-phosphate (R00959, EC 5.4.2.2). Catalysed by phosphoglucomutase: A0U91_00625.

Modules complete in this genome
  UDP-Galf biosynthesis, UDP-Glc => UDP-Galf (M01004)
